EMBL GEMs Streptomyces uncialis DCA2648: Glycine and Serine Metabolism
Organism: Streptomyces uncialis DCA2648
10 reactions and 18 genes.
The model file names no subsystems; reactions are grouped by the subsystem or pathway that their identifiers have in BiGG, VMH, KEGG or MetaCyc, so a group may be only a fragment of its pathway.

- NADP+ + D-Serine <-> 2-Aminomalonate semialdehyde + H+ + NADPH in the cytosol. D-serine dehydrogenase, encoded by WP_073793014.1.
- NADP+ + L-Serine <-> 2-Aminomalonate semialdehyde + H+ + NADPH in the cytosol. L-serine dehydrogenase (EC 1.1.1.276), encoded by WP_073789611.1 or WP_073793014.1.
- ATP + (R)-Glycerate -> D-Glycerate 2-phosphate + ADP + H+ in the cytosol. Glycerate kinase (EC 2.7.1.31), encoded by WP_073790484.1.
- 3-Phospho-D-glycerate + NAD+ -> 3-Phosphohydroxypyruvate + H+ + NADH in the cytosol. Phosphoglycerate dehydrogenase (EC 1.1.1.95), encoded by WP_073783714.1 or OG711_RS03980 or WP_073792547.1 or serA or WP_079184653.1.
- 3-Phosphohydroxypyruvate + L-Glutamate -> 2-Oxoglutarate + O-Phospho-L-serine in the cytosol. Phosphoserine transaminase (EC 2.6.1.52), encoded by serC.
- H2O + O-Phospho-L-serine -> Phosphate + L-Serine in the cytosol. Phosphoserine phosphatase (L-serine) (EC 3.1.3.3), encoded by WP_073790602.1 or OG711_RS22575.
- L-Serine + 5,6,7,8-Tetrahydrofolate <-> Glycine + H2O + 5,10-Methylenetetrahydrofolate in the cytosol. Glycine hydroxymethyltransferase, reversible (EC 2.1.2.1), encoded by WP_073783965.1 or glyA.
- Acetyl-CoA + Glycine <-> L-2-Amino-3-oxobutanoate + CoA in the cytosol. Glycine C-acetyltransferase (EC 2.3.1.37), encoded by OG711_RS06325 or WP_073786000.1.
- L-Serine -> Ammonium + Pyruvate in the cytosol. L-serine deaminase (EC 4.3.1.19), encoded by ilvA or WP_073793216.1.
- NAD+ + L-Threonine -> L-2-Amino-3-oxobutanoate + H+ + NADH in the cytosol. L-threonine dehydrogenase (EC 1.1.1.103), encoded by tdh.